Pathway: MAPK signaling pathway - Scomber scombrus (Atlantic mackerel)
KEGG pathway ssco04010
Organism: Scomber scombrus (Atlantic mackerel) (Eukaryotes > Animals > Fishes > other Teleostei)
Projected from a reference pathway through KEGG orthologs, so not all of it need apply to this organism.
Class: Environmental Information Processing > Signal transduction

The mitogen-activated protein kinase (MAPK) cascade is a highly conserved module that is involved in various cellular functions, including cell proliferation, differentiation and migration. Mammals express at least four distinctly regulated groups of MAPKs, extracellular signal-related kinases (ERK)-1/2, Jun amino-terminal kinases (JNK1/2/3), p38 proteins (p38alpha/beta/gamma/delta) and ERK5, that are activated by specific MAPKKs: MEK1/2 for ERK1/2, MKK3/6 for the p38, MKK4/7 (JNKK1/2) for the JNKs, and MEK5 for ERK5. Each MAPKK, however, can be activated by more than one MAPKKK, increasing the complexity and diversity of MAPK signalling. Presumably each MAPKKK confers responsiveness to distinct stimuli. For example, activation of ERK1/2 by growth factors depends on the MAPKKK c-Raf, but other MAPKKKs may activate ERK1/2 in response to pro-inflammatory stimuli.

## Interactions and regulation (reference wiring, genes placed by orthology)
3',5'-Cyclic AMP activates rapgef2b and prkacba group (prkacba, prkacab, prkacbb, prkacaa).
rapgef2b activates hrasb group (hrasb, kras, rras2, rras, mrasa, zgc:55558).
hrasb group activates braf, raf1a and araf.
araf activates map2k1 and map2k2a by phosphorylation.
map2k2a phosphorylates mapk1/mapk3.
mapk1/mapk3 binds lamtor3.
mapk1/mapk3 phosphorylates mapta, stmn1b/133996185 [STMN1], pla2g4ab/133999783 [PLA2G4]/134000062 [PLA2G4], mknk2b/mknk1, rps6ka2 group (rps6ka2, rps6kal, rps6ka1, rps6ka3b), elk1, elk4 and the complex of myca/133991131 [MYC] + max/134000728 [MAX].
lamtor3 binds map2k1 and map2k2a.
map2k1 phosphorylates mapk1/mapk3.
rps6ka2 group phosphorylates atf4a/atf4b.
mknk2b/mknk1 phosphorylates atf4a/atf4b.
raf1a phosphorylates map2k1 and map2k2a.
braf phosphorylates map2k1 and map2k2a.
prkacba group phosphorylates rap1aa/134005125 [RAP1A]/134004275 [RAP1B].
rap1aa/134005125 [RAP1A]/134004275 [RAP1B] activates braf.
Diacylglycerol activates prkcab group (prkcab, prkcg, 133989128 [PRKCA], 133994825 [PRKCB], 133999190 [PRKCB]) and prkacba group.
prkcab group phosphorylates hrasb group and raf1a.
cacna1aa group (cacna1aa, cacna1ba, cacna1bb, cacna1c, cacna1da, cacna1db, cacna1fa, cacna1g, cacna1ha, cacna2d1a, cacna2d2a, cacna2d3, cacna2d3a, cacna2d4a, cacnb1, cacng2a, cacng3a, cacng3b, cacng5b, cacng6b, cacng7b, cacng8b, 133997173 [CACNA1A], 133987730 [CACNA1F], 133987883 [CACNA1S], 133981458 [CACNA2D1], 134006020 [CACNA2D2], 133981849 [CACNA2D4], 133996780 [CACNG5], 133996906 [CACNG6], 133996891 [CACNG7], 133996413 [CACNG8]) is linked to rasgrf1 group (rasgrf1, rasgrf2a, 134004351 [RASGRF1], 133979366 [RASGRF2]) and rasgrp4 group (rasgrp4, rasgrp3, 134000509 [RASGRP1], 134005856 [RASGRP2]) via Calcium cation.
rasgrp4 group activates hrasb group.
rasgrf1 group activates hrasb group.
egf group (egf, tgfa, fgf1a, fgf2, fgf10b, fgf5, fgf17, fgf4, fgf3, fgf7, fgf22, fgf24, fgf18a, fgf20b, fgf16, fgf8a, fgf9, fgf8b, fgf10a, fgf19, fgf21, fgf23, ngfb, ngfa, bdnf, ntf3, igf3, igf2b, pdgfab, pdgfba, pdgfd, pdgfc, kitlga, kitlgb, vegfaa, vegfba, vegfab, pgfa, pgfb, vegfd, vegfc, hgfb, hgfa, angpt4, angpt1, angpt2a, angpt2b, efna5b, efna1b, efna3b, efna1a, efna3a, efna2a, gdnfb, gdnfa, 133979686 [EREG], 133993890 [FGF1], 133982122 [FGF], 133986144 [FGF], 133997338 [FGF], 134004617 [FGF], 133981574 [FGF23], 133994120 [INS], 133986595 [PDGFA], 133976579 [VEGFC_D], si:dkey-246i14.3, 133995562 [EFNA], 133991081 [NRTN], 133986724 [PSPN]) activates egfra group (egfra, erbb2, erbb3a, erbb3b, erbb4b, fgfr1a, fgfr2, fgfr3, fgfr4, nradd, ngfra, ngfrb, ntrk1, ntrk2a, ntrk2b, insrb, igf1ra, igf1rb, pdgfra, pdgfrb, csf1ra, csf1rb, kita, kitb, flt3, kdrl, flt1, flt4, kdr, met, epha2b, epha2a, ret, si:ch73-383l1.1, 133995525 [FGFR1], si:ch211-167j9.5, 133990449 [INSR], 133993700 [PDGFRB]).
gna12a group (gna12a, gng12b, gng12a, 133996715 [GNG12]) activates rasa2.
rasa2 inhibits hrasb group.
sos2 binds grb2a/grb2b.
sos2 activates hrasb group.
grb2a/grb2b binds egfra group.
nf1a inhibits hrasb group.
133978882 [RASA1] inhibits hrasb group.
ptpn5 group (ptpn5, dusp3a, 133987989 [PTPN7], 134000114 [DUSP3]) inhibits mapk1/mapk3 by dephosphorylation.
dusp1 group (dusp1, dusp7, dusp2, dusp8a, dusp5, dusp4, dusp16, dusp6, dusp10, 133987854 [DUSP2S]) inhibits mapk1/mapk3 by dephosphorylation.
hspa8b group (hspa8b, hsc70, hspa1b, 133993892 [HSPA1_6_8], 133994064 [HSPA1_6_8], 133999054 [HSPA1_6_8], 133999055 [HSPA1_6_8]) inhibits mapk9 group (mapk9, mapk8a, mapk10, mapk8b).
mapk9 group binds mapk8ip3 and crk/crkl/133993508 [CRK].
mapk9 group phosphorylates jun group (jun, june, fosab, fosaa, 133990615 [JUN], 133998070 [FOS]), elk1 and tp53.
mapk9 group inhibits nfatc1/133983577 [NFATC1] and nfatc3b/nfatc3a by phosphorylation.
ppp3cca group (ppp3cca, ppp3ca, ppp3ccb, 133985750 [PPP3C], 134005478 [PPP3C], 133991703 [PPP3R]) dephosphorylates nfatc1/133983577 [NFATC1] and nfatc3b/nfatc3a.
The complex of elk4 + elk1 induces expression of fosab/fosaa/133998070 [FOS].
cdc42l group (cdc42l, rac2, rac3a, rac3b, 134000240 [RAC1], 134003717 [RAC1], 133977926 [CDC42]) activates pak1/pak2b/134001176 [PAK2].
pak1/pak2b/134001176 [PAK2] phosphorylates map3k2/map3k3/map3k22.
map3k9/map3k10/map3k21 phosphorylates map2k7.
map2k7 binds mapk8ip3.
map2k7 phosphorylates mapk9 group.
map3k8 phosphorylates map3k14a/map3k14b, ikbkb group (ikbkb, ikbkg, 133991460 [IKBKA], 134003298 [IKBKA]), map2k1 and map2k2a.
ikbkb group acts indirectly on nfkb1/nfkb2/rela.
map3k14a/map3k14b acts indirectly on nfkb1/nfkb2/rela.
map3k14a/map3k14b phosphorylates ikbkb group.
ppm1na/ppm1nb/ppm1aa inhibits map2k6/133999490 [MAP2K6], map2k7 and map2k4a/map2k4b by dephosphorylation.
map2k4a/map2k4b binds mapk8ip3, crk/crkl/133993508 [CRK], flna and arrb1/arrb2b/133994110 [ARRB].
map2k4a/map2k4b phosphorylates mapk9 group.
map2k6/133999490 [MAP2K6] phosphorylates mapk12a group (mapk12a, mapk13, mapk14a, mapk11, mapk14b, zgc:171775, 134004461 [P38]).
mapk12a group phosphorylates atf2, elk1, tp53, elk4, ddit3, max/134000728 [MAX], mef2cb/133995540 [MEF2C], mapkapk5, mapkapk2a group (mapkapk2a, mapkapk2b, mapkapk3, 133977515 [MAPKAPK3]), rps6ka5/rps6ka4 and cdc25b.
rps6ka5/rps6ka4 phosphorylates atf4a/atf4b.
mapkapk2a group phosphorylates hspb1/133995449 [HSPB1] and atf4a/atf4b.
mapkapk5 phosphorylates hspb1/133995449 [HSPB1].
mapk8ip1b/133981894 [MAPK8IP1] binds mapk9 group, map2k7 and 134005481 [MAP3K11].
134005481 [MAP3K11] binds mapk8ip3.
134005481 [MAP3K11] phosphorylates map2k7.
dusp7 group (dusp7, dusp2, dusp8a, dusp5, dusp4, dusp16, dusp10, 133987854 [DUSP2S]) inhibits mapk9 group and mapk12a group by dephosphorylation.
mecom inhibits mapk9 group.
tnfa activates tnfrsf1a/si:ch211-112c15.8.
tnfrsf1a/si:ch211-112c15.8 is linked to tradd (relation type not given).
tradd activates traf2a/traf2b/133994879 [TRAF2].
tradd indirectly activates casp3a/133985793 [CASP3].
casp3a/133985793 [CASP3] activates 133978024 [STK4] and pak1/pak2b/134001176 [PAK2].
traf2a/traf2b/133994879 [TRAF2] activates map4k2, map3k5/si:ch211-1i11.3 and tab1.
tab1 activates map3k7/134001364 [MAP3K7].
map3k7/134001364 [MAP3K7] phosphorylates map3k14a/map3k14b, ikbkb group, map2k6/133999490 [MAP2K6] and nlk2/nlk1.
map3k5/si:ch211-1i11.3 phosphorylates map2k6/133999490 [MAP2K6].
faslg/cd40lg activates 133991774 [TNFRSF6].
133991774 [TNFRSF6] activates daxx.
daxx activates map3k5/si:ch211-1i11.3.
tgfb1a group (tgfb1a, tgfb2, tgfb5, tgfb3, 133997465 [TGFB3]) activates tgfbr2b group (tgfbr2b, tgfbr2l, tgfbr1b, 133996116 [TGFBR2]).
tgfbr2b group activates daxx.
133993159 [IL1R1] activates myd88.
myd88 activates irak1/irak4.
irak1/irak4 indirectly activates traf6.
traf6 binds tab1.
map3k12/map3k13/133977740 [MAP3K12] phosphorylates map2k7.
map3k20a/133990804 [ZAK] phosphorylates map2k7.
akt2 group (akt2, akt3a, akt3b, akt1, 133994601 [AKT]) inhibits map3k5/si:ch211-1i11.3 and map2k4a/map2k4b by phosphorylation.
ptpn5 group inhibits mapk9 group and mapk12a group by dephosphorylation.
gadd45ga group (gadd45ga, gadd45ab, gadd45aa, gadd45gb.1, 133985345 [GADD45], 133995293 [GADD45], 134000383 [GADD45]) activates map3k4.
map3k4 activates map2k6/133999490 [MAP2K6] by phosphorylation.
tab2 binds traf6.
tab2 activates map3k7/134001364 [MAP3K7].
ecsit binds traf6.
taok3a group (taok3a, taok1a, taok1b, taok3b, taok2a, taok2b) activates map2k6/133999490 [MAP2K6] by phosphorylation.
ppm1ba/ppm1bb inhibits map3k7/134001364 [MAP3K7] by dephosphorylation.
ppp5c inhibits map3k5/si:ch211-1i11.3 by dephosphorylation.
map2k5 phosphorylates mapk7.
mapk7 phosphorylates nr4a1/133977347 [NR4A1].

## Genes
133985793: caspase-3-like [K02187; EC 3.4.22.56]
casp3a (133994188): (RefSeq) caspase-3a [K02187; EC 3.4.22.56]
daxx (133996476): death-associated protein 6 [K02308]
nfkb1 (133985968): nuclear factor NF-kappa-B p105 subunit [K02580]
ngfb (133978046): nerve growth factor, beta [K02582]
ngfa (133988224): nerve growth factor, beta [K02582]
nradd (133983876): tumor necrosis factor receptor superfamily member 16 [K02583]
ngfra (133999298): tumor necrosis factor receptor superfamily member 16 [K02583]
ngfrb (134003582): tumor necrosis factor receptor superfamily member 16 [K02583]
133989128: protein kinase C alpha type-like [K02677; EC 2.7.11.13]
prkcab (133999334): (RefSeq) protein kinase C alpha type isoform X1 [K02677; EC 2.7.11.13]
hrasb (133982350): GTPase HRas [K02833]
sos2 (134000665): son of sevenless [K03099]
tnfa (133996187): tumor necrosis factor superfamily, member 2 [K03156]
tnfrsf1a (133982948): tumor necrosis factor receptor superfamily member 1A [K03158]
si:ch211-112c15.8 (133987330): tumor necrosis factor receptor superfamily member 1A [K03158]
tradd (133977759): tumor necrosis factor receptor type 1-associated DEATH domain protein [K03171]
traf2a (133978876): (RefSeq) TNF receptor-associated factor 2 isoform X1 [K03173; EC 2.3.2.27]
133994879: TNF receptor-associated factor 2-like [K03173; EC 2.3.2.27]
traf2b (133995047): (RefSeq) TNF receptor-associated factor 2 isoform X1 [K03173; EC 2.3.2.27]
traf6 (133978415): (RefSeq) TNF receptor-associated factor 6 [K03175; EC 2.3.2.27]
ntrk1 (133983012): (RefSeq) high affinity nerve growth factor receptor [K03176; EC 2.7.10.1]
hspa8b (133980748): (RefSeq) heat shock protein family A (Hsp70) member 8b [K03283]
hsc70 (133983781): (RefSeq) heat shock cognate 71 kDa protein [K03283]
hspa1b (133987199): (RefSeq) heat shock 70 kDa protein-like [K03283]
133993892: heat shock cognate 70 kDa protein [K03283]
133994064: heat shock cognate 70 kDa protein-like isoform X1 [K03283]
133999054: heat shock 70 kDa protein 1-like [K03283]
133999055: heat shock 70 kDa protein 1 [K03283]
133997173: voltage-dependent calcium channel P/Q type alpha-1A [K04344]
cacna1aa (133999502): voltage-dependent calcium channel P/Q type alpha-1A [K04344]
prkacba (133984639): (RefSeq) protein kinase, cAMP-dependent, catalytic, beta a isoform X1 [K04345; EC 2.7.11.11]
prkacab (133987964): (RefSeq) cAMP-dependent protein kinase catalytic subunit alpha [K04345; EC 2.7.11.11]
prkacbb (133990355): (RefSeq) protein kinase, cAMP-dependent, catalytic, beta b [K04345; EC 2.7.11.11]
prkacaa (134000280): (RefSeq) protein kinase, cAMP-dependent, catalytic, alpha, genome duplicate a isoform X1 [K04345; EC 2.7.11.11]
gna12a (133994907): guanine nucleotide-binding protein subunit alpha-12 [K04346]
gng12b (133984581): guanine nucleotide-binding protein G(I)/G(S)/G(O) subunit gamma-12 [K04347]
gng12a (133990940): guanine nucleotide-binding protein G(I)/G(S)/G(O) subunit gamma-12 [K04347]
133996715: guanine nucleotide-binding protein G(I)/G(S)/G(O) subunit gamma-12 [K04347]
ppp3cca (133978570): (RefSeq) protein phosphatase 3, catalytic subunit, gamma isozyme, a isoform X1 [K04348; EC 3.1.3.16]
133985750: LOW QUALITY PROTEIN: protein phosphatase 3 catalytic subunit alpha-like [K04348; EC 3.1.3.16]
ppp3ca (133993749): (RefSeq) serine/threonine-protein phosphatase 2B catalytic subunit alpha isoform isoform X1 [K04348; EC 3.1.3.16]
ppp3ccb (133994903): (RefSeq) protein phosphatase 3, catalytic subunit, gamma isozyme, b [K04348; EC 3.1.3.16]
134005478: protein phosphatase 3 catalytic subunit alpha isoform X1 [K04348; EC 3.1.3.16]
rasgrf1 (133981983): Ras-specific guanine nucleotide-releasing factor 1 [K04349]
134004351: Ras-specific guanine nucleotide-releasing factor 1 [K04349]
rasgrp4 (133980935): RAS guanyl-releasing protein 1 [K04350]
134000509: RAS guanyl-releasing protein 1 [K04350]
133978882: Ras GTPase-activating protein 1 [K04352]
rap1aa (133988288): Ras-related protein Rap-1A [K04353]
134005125: Ras-related protein Rap-1A [K04353]
bdnf (133978897): brain-derived neurotrophic factor [K04355]
ntf3 (134004593): neurotrophin 3 [K04356]
egf (133986389): epidermal growth factor [K04357]
fgf10b (133978484): fibroblast growth factor [K04358]
fgf5 (133978551): fibroblast growth factor [K04358]
fgf17 (133979055): fibroblast growth factor [K04358]
fgf4 (133979483): fibroblast growth factor [K04358]
fgf3 (133979954): fibroblast growth factor [K04358]
fgf7 (133979969): fibroblast growth factor [K04358]
133982122: fibroblast growth factor [K04358]
fgf22 (133984947): fibroblast growth factor [K04358]
fgf24 (133985745): fibroblast growth factor [K04358]
fgf18a (133985866): fibroblast growth factor [K04358]
fgf20b (133985904): fibroblast growth factor [K04358]
fgf16 (133986118): fibroblast growth factor [K04358]
133986144: fibroblast growth factor [K04358]
fgf8a (133991833): fibroblast growth factor [K04358]
fgf9 (133992660): fibroblast growth factor [K04358]
fgf8b (133993750): fibroblast growth factor [K04358]
fgf10a (133995378): fibroblast growth factor [K04358]
133997338: fibroblast growth factor [K04358]
134004617: fibroblast growth factor [K04358]
133986595: platelet-derived growth factor subunit A [K04359]
pdgfab (133999545): platelet-derived growth factor subunit A [K04359]
ntrk2a (133979030): (RefSeq) neurotrophic tyrosine kinase, receptor, type 2a [K04360; EC 2.7.10.1]
ntrk2b (133995235): (RefSeq) neurotrophic tyrosine kinase, receptor, type 2b [K04360; EC 2.7.10.1]
egfra (133990959): (RefSeq) epidermal growth factor receptor [K04361; EC 2.7.10.1]
fgfr1a (133978710): (RefSeq) fibroblast growth factor receptor 1-A isoform X1 [K04362; EC 2.7.10.1]
133995525: fibroblast growth factor receptor 1-A-like [K04362; EC 2.7.10.1]
pdgfra (133984808): (RefSeq) platelet-derived growth factor receptor alpha [K04363; EC 2.7.10.1]
grb2a (133995916): growth factor receptor-bound protein 2 [K04364]
grb2b (133999625): growth factor receptor-bound protein 2 [K04364]
braf (134004222): (RefSeq) serine/threonine-protein kinase B-raf isoform X1 [K04365; EC 2.7.11.1]
raf1a (133988391): (RefSeq) raf-1 proto-oncogene, serine/threonine kinase a isoform X1 [K04366; EC 2.7.11.1]
map2k1 (133981927): (RefSeq) dual specificity mitogen-activated protein kinase kinase 1 [K04368; EC 2.7.12.2]
map2k2a (133984341): (RefSeq) dual specificity mitogen-activated protein kinase kinase 2a [K04369; EC 2.7.12.2]
lamtor3 (134001374): ragulator complex protein LAMTOR3 [K04370]
mapk1 (133978724): (RefSeq) mitogen-activated protein kinase 1 [K04371; EC 2.7.11.24]
mapk3 (133998894): (RefSeq) mitogen-activated protein kinase 3 [K04371; EC 2.7.11.24]
mknk2b (133984354): (RefSeq) MAP kinase-interacting serine/threonine-protein kinase 2b [K04372; EC 2.7.11.1]
mknk1 (133984461): (RefSeq) MAP kinase-interacting serine/threonine-protein kinase 1 isoform X1 [K04372; EC 2.7.11.1]
rps6ka2 (133982861): (RefSeq) LOW QUALITY PROTEIN: ribosomal protein S6 kinase alpha-2 [K04373; EC 2.7.11.1]
rps6kal (133985729): (RefSeq) ribosomal protein S6 kinase alpha-6 isoform X1 [K04373; EC 2.7.11.1]
rps6ka1 (134001408): (RefSeq) ribosomal protein S6 kinase alpha-1 isoform X1 [K04373; EC 2.7.11.1]
rps6ka3b (134002466): (RefSeq) LOW QUALITY PROTEIN: ribosomal protein S6 kinase alpha-3 [K04373; EC 2.7.11.1]
atf4a (133996848): cyclic AMP-dependent transcription factor ATF-4 [K04374]
atf4b (133999844): cyclic AMP-dependent transcription factor ATF-4 [K04374]
elk1 (133987764): ETS domain-containing protein Elk-1 [K04375]
elk4 (133977909): ETS domain-containing protein Elk-4 [K04376]
133991131: Myc proto-oncogene protein [K04377]
myca (134002259): Myc proto-oncogene protein [K04377]
fosab (133997215): proto-oncogene protein c-fos [K04379]
133998070: proto-oncogene protein c-fos [K04379]
fosaa (134000955): proto-oncogene protein c-fos [K04379]
mapta (134003311): microtubule-associated protein tau [K04380]
stmn1b (133983368): stathmin 1 [K04381]
133996185: stathmin 1 [K04381]
133993159: interleukin 1 receptor type I [K04386]
tgfbr2b (133983609): (RefSeq) TGF-beta receptor type-2 [K04388; EC 2.7.11.30]
tgfbr2l (133992903): (RefSeq) TGF-beta receptor type-2 [K04388; EC 2.7.11.30]
133996116: TGF-beta receptor type-2-like [K04388; EC 2.7.11.30]
faslg (133985018): tumor necrosis factor ligand superfamily member 6 [K04389]
cd40lg (133986166): tumor necrosis factor ligand superfamily member 6 [K04389]
133991774: tumor necrosis factor receptor superfamily member 6 [K04390]
134000240: ras-related C3 botulinum toxin substrate 1-like [K04392]
134003717: ras-related C3 botulinum toxin substrate 1 [K04392]
133977926: cell division control protein 42 homolog [K04393]
cdc42l (133982984): cell division cycle 42, like [K04393]
gadd45ga (133978983): growth arrest and DNA-damage-inducible protein [K04402]
gadd45ab (133984326): growth arrest and DNA-damage-inducible protein [K04402]
133985345: growth arrest and DNA-damage-inducible protein [K04402]
gadd45aa (133990382): growth arrest and DNA-damage-inducible protein [K04402]
133995293: growth arrest and DNA-damage-inducible protein [K04402]
gadd45gb.1 (133995324): growth arrest and DNA-damage-inducible protein [K04402]
134000383: growth arrest and DNA-damage-inducible protein [K04402]
tab1 (133997009): TAK1-binding protein 1 [K04403]
tab2 (133997479): TAK1-binding protein 2 [K04404]
ecsit (134005414): (RefSeq) evolutionarily conserved signaling intermediate in Toll pathway, mitochondrial isoform X1 [K04405]
133992030: mitogen-activated protein kinase kinase kinase kinase 3-like isoform X1 [K04406; EC 2.7.11.1]
133985913: mitogen-activated protein kinase kinase kinase kinase 4-like [K04407; EC 2.7.11.1]
133992781: mitogen-activated protein kinase kinase kinase kinase 4-like isoform X1 [K04407; EC 2.7.11.1]
134006586: traf2 and NCK-interacting protein kinase-like isoform X1 [K04407; EC 2.7.11.1]
pak1 (133981045): (RefSeq) LOW QUALITY PROTEIN: serine/threonine-protein kinase PAK 1 [K04409; EC 2.7.11.1]
pak2b (133985107): (RefSeq) serine/threonine-protein kinase PAK 2b [K04410; EC 2.7.11.1]
134001176: serine/threonine-protein kinase PAK 2-like isoform X1 [K04410; EC 2.7.11.1]
133978024: serine/threonine kinase 4 [K04411]
map4k2 (134005689): (RefSeq) mitogen-activated protein kinase kinase kinase kinase 2 isoform X1 [K04414; EC 2.7.11.1]
map3k8 (134002200): (RefSeq) mitogen-activated protein kinase kinase kinase 8 [K04415; EC 2.7.11.25]
map3k9 (134000666): (RefSeq) mitogen-activated protein kinase kinase kinase 9 [K04417; EC 2.7.11.25]
map3k10 (133980830): (RefSeq) mitogen-activated protein kinase kinase kinase 10 [K04418; EC 2.7.11.25]
134005481: mitogen-activated protein kinase kinase kinase 11 [K04419; EC 2.7.11.25]
map3k2 (133976295): (RefSeq) mitogen-activated protein kinase kinase kinase 2 [K04420; EC 2.7.11.25]
map3k3 (133999652): (RefSeq) mitogen-activated protein kinase kinase kinase 3 [K04421; EC 2.7.11.25]
map3k22 (134001914): (RefSeq) mitogen-activated protein kinase kinase kinase 22 [K04421; EC 2.7.11.25]
map3k13 (133992685): (RefSeq) mitogen-activated protein kinase kinase kinase 13 [K04422; EC 2.7.11.25]
133977740: mitogen-activated protein kinase kinase kinase 12-like [K04423; EC 2.7.11.25]
map3k12 (133988014): (RefSeq) mitogen-activated protein kinase kinase kinase 12 [K04423; EC 2.7.11.25]
133990804: probable serine/threonine-protein kinase roco7 [K04424; EC 2.7.11.25]
map3k20a (133993415): (RefSeq) mitogen-activated protein kinase kinase kinase 20 isoform X1 [K04424; EC 2.7.11.25]
si:ch211-1i11.3 (133983161): (RefSeq) mitogen-activated protein kinase kinase kinase 5 [K04426; EC 2.7.11.25]
map3k5 (133997576): (RefSeq) mitogen-activated protein kinase kinase kinase 5 isoform X1 [K04426; EC 2.7.11.25]
map3k7 (133998095): (RefSeq) mitogen-activated protein kinase kinase kinase 7 isoform X1 [K04427; EC 2.7.11.25]
134001364: mitogen-activated protein kinase kinase kinase 7-like isoform X1 [K04427; EC 2.7.11.25]
map3k4 (133991748): (RefSeq) mitogen-activated protein kinase kinase kinase 4 isoform X1 [K04428; EC 2.7.11.25]
taok3a (133978692): (RefSeq) serine/threonine-protein kinase TAO3 [K04429; EC 2.7.11.1]
taok1a (133980226): (RefSeq) serine/threonine-protein kinase TAO1 [K04429; EC 2.7.11.1]
taok1b (133994090): (RefSeq) serine/threonine-protein kinase TAO1 isoform X1 [K04429; EC 2.7.11.1]
taok3b (133995323): (RefSeq) serine/threonine-protein kinase TAO3 [K04429; EC 2.7.11.1]
taok2a (133999076): (RefSeq) LOW QUALITY PROTEIN: serine/threonine-protein kinase TAO2 [K04429; EC 2.7.11.1]
taok2b (134002932): (RefSeq) serine/threonine-protein kinase TAO2 isoform X1 [K04429; EC 2.7.11.1]
map2k4a (133999563): (RefSeq) dual specificity mitogen-activated protein kinase kinase 4a isoform X1 [K04430; EC 2.7.12.2]
map2k4b (134003247): (RefSeq) dual specificity mitogen-activated protein kinase kinase 4b isoform X1 [K04430; EC 2.7.12.2]
map2k7 (133989422): (RefSeq) dual specificity mitogen-activated protein kinase kinase 7 isoform X1 [K04431; EC 2.7.12.2]
133999490: dual specificity mitogen-activated protein kinase kinase 6 [K04433; EC 2.7.12.2]
map2k6 (134003318): (RefSeq) dual specificity mitogen-activated protein kinase kinase 6 [K04433; EC 2.7.12.2]
133981894: mitogen-activated protein kinase 8 interacting protein 1 [K04434]
mapk8ip1b (133995904): mitogen-activated protein kinase 8 interacting protein 1 [K04434]
mapk8ip3 (134000013): mitogen-activated protein kinase 8 interacting protein 3 [K04436]
flna (133987248): filamin-A [K04437]
crk (133980663): C-crk adapter molecule crk [K04438]
133993508: C-crk adapter molecule crk [K04438]
crkl (133995362): C-crk adapter molecule crk [K04438]
arrb1 (133981111): beta-arrestin [K04439]
133994110: beta-arrestin [K04439]
arrb2b (134005401): beta-arrestin [K04439]
mapk9 (133985410): (RefSeq) mitogen-activated protein kinase 9 [K04440; EC 2.7.11.24]
mapk8a (133992371): (RefSeq) mitogen-activated protein kinase 8 isoform X1 [K04440; EC 2.7.11.24]
mapk10 (133995772): (RefSeq) mitogen-activated protein kinase 10 isoform X1 [K04440; EC 2.7.11.24]
mapk8b (134003796): (RefSeq) mitogen-activated protein kinase 8 isoform X1 [K04440; EC 2.7.11.24]
mapk12a (133981425): (RefSeq) mitogen-activated protein kinase 12 [K04441; EC 2.7.11.24]
mapk13 (133987443): (RefSeq) mitogen-activated protein kinase 13 [K04441; EC 2.7.11.24]
mapk14a (133988066): (RefSeq) mitogen-activated protein kinase 14A isoform X1 [K04441; EC 2.7.11.24]
zgc:171775 (133988261): (RefSeq) STKc_p38 domain-containing protein [K04441; EC 2.7.11.24]
mapk11 (134004159): (RefSeq) mitogen-activated protein kinase 11 [K04441; EC 2.7.11.24]
mapk14b (134004389): (RefSeq) mitogen-activated protein kinase 14B isoform X1 [K04441; EC 2.7.11.24]
134004461: mitogen-activated protein kinase 12-like [K04441; EC 2.7.11.24]
mapkapk5 (133978776): (RefSeq) MAP kinase-activated protein kinase 5 [K04442; EC 2.7.11.1]
mapkapk2a (133977698): (RefSeq) MAP kinase-activated protein kinase 2 [K04443; EC 2.7.11.1]
mapkapk2b (133987669): (RefSeq) MAP kinase-activated protein kinase 2b [K04443; EC 2.7.11.1]
133977515: MAP kinase-activated protein kinase 2-like isoform X1 [K04444; EC 2.7.11.1]
mapkapk3 (133978006): (RefSeq) MAP kinase-activated protein kinase 3 [K04444; EC 2.7.11.1]
rps6ka5 (134001089): (RefSeq) ribosomal protein S6 kinase alpha-5 isoform X1 [K04445; EC 2.7.11.1]
133983577: nuclear factor of activated T-cells, cytoplasmic 1 [K04446]
nfatc1 (133996343): nuclear factor of activated T-cells, cytoplasmic 1 [K04446]
jun (133984494): transcription factor AP-1 [K04448]
133990615: transcription factor AP-1 [K04448]
june (133995412): transcription factor AP-1 [K04448]
atf2 (133992570): cyclic AMP-dependent transcription factor ATF-2 [K04450]
tp53 (134005608): tumor protein p53 [K04451]
ddit3 (133977531): DNA damage-inducible transcript 3 [K04452]
max (133997645): Max protein [K04453]
134000728: Max protein [K04453]
mef2cb (133978967): MADS-box transcription enhancer factor 2C [K04454]
133995540: MADS-box transcription enhancer factor 2C [K04454]
hspb1 (133993741): heat shock protein beta-1 [K04455]
133995449: heat shock protein beta-1 [K04455]
akt2 (133980928): (RefSeq) RAC-beta serine/threonine-protein kinase [K04456; EC 2.7.11.1]
akt3a (133991592): (RefSeq) RAC-gamma serine/threonine-protein kinase [K04456; EC 2.7.11.1]
133994601: RAC-beta serine/threonine-protein kinase-like [K04456; EC 2.7.11.1]
akt3b (133999908): (RefSeq) RAC-gamma serine/threonine-protein kinase [K04456; EC 2.7.11.1]
akt1 (134000389): (RefSeq) RAC-alpha serine/threonine-protein kinase [K04456; EC 2.7.11.1]
ppm1na (133980465): (RefSeq) protein phosphatase, Mg2+/Mn2+ dependent, 1Na (putative) isoform X1 [K04457; EC 3.1.3.16]
ppm1nb (133994368): (RefSeq) protein phosphatase, Mg2+/Mn2+ dependent, 1Nb (putative) [K04457; EC 3.1.3.16]
ppm1aa (134001380): (RefSeq) protein phosphatase 1A [K04457; EC 3.1.3.16]
dusp7 (133977367): (RefSeq) dual specificity protein phosphatase 7 [K04459; EC 3.1.3.16, 3.1.3.48]
dusp2 (133979783): (RefSeq) dual specificity protein phosphatase 2 [K04459; EC 3.1.3.16, 3.1.3.48]
dusp8a (133982319): (RefSeq) dual specificity protein phosphatase 8 [K04459; EC 3.1.3.16, 3.1.3.48]
133987854: dual specificity protein phosphatase 7-like [K04459; EC 3.1.3.16, 3.1.3.48]
dusp5 (133988635): (RefSeq) dual specificity protein phosphatase 5 [K04459; EC 3.1.3.16, 3.1.3.48]
dusp4 (133995279): (RefSeq) dual specificity protein phosphatase 4 [K04459; EC 3.1.3.16, 3.1.3.48]
dusp16 (134004248): (RefSeq) dual specificity protein phosphatase 16 [K04459; EC 3.1.3.16, 3.1.3.48]
ppp5c (133980619): (RefSeq) serine/threonine-protein phosphatase 5 [K04460; EC 3.1.3.16]
ppm1ba (133991612): (RefSeq) protein phosphatase 1B [K04461; EC 3.1.3.16]
ppm1bb (134003034): (RefSeq) protein phosphatase 1bb isoform X1 [K04461; EC 3.1.3.16]
mecom (133980210): (RefSeq) MDS1 and EVI1 complex locus protein EVI1-A [K04462; EC 2.1.1.367]
map2k5 (133985331): (RefSeq) dual specificity mitogen-activated protein kinase kinase 5 isoform X1 [K04463; EC 2.7.12.2]
mapk7 (134003090): (RefSeq) mitogen-activated protein kinase 7 [K04464; EC 2.7.11.24]
133977347: nuclear receptor subfamily 4 group A member 1 [K04465]
nr4a1 (133987467): nuclear receptor subfamily 4 group A member 1 [K04465]
map3k14a (133999007): (RefSeq) mitogen-activated protein kinase kinase kinase 14 [K04466; EC 2.7.11.25]
map3k14b (134003133): uncharacterized protein LOC134003133 [K04466; EC 2.7.11.25]
133991460: inhibitor of nuclear factor kappa-B kinase subunit alpha-like isoform X1 [K04467; EC 2.7.11.10]
134003298: inhibitor of nuclear factor kappa-B kinase subunit alpha-like [K04467; EC 2.7.11.10]
nlk2 (133979927): (RefSeq) serine/threonine-protein kinase NLK [K04468; EC 2.7.11.24]
nlk1 (133999228): (RefSeq) nemo-like kinase, type 1 [K04468; EC 2.7.11.24]
nfkb2 (133991760): nuclear factor of kappa light polypeptide gene enhancer in B-cells 2 [K04469]
133994120: insulin [K04526]
insrb (133985012): (RefSeq) insulin receptor b [K04527; EC 2.7.10.1]
133990449: insulin receptor-like [K04527; EC 2.7.10.1]
tgfbr1b (134002544): (RefSeq) TGF-beta receptor type-1b [K04674; EC 2.7.11.30]
myd88 (134001916): myeloid differentiation primary response protein MyD88 [K04729]
irak1 (133987978): (RefSeq) interleukin-1 receptor-associated kinase 1 isoform X1 [K04730; EC 2.7.11.1]
irak4 (133981527): (RefSeq) interleukin-1 receptor-associated kinase 4 [K04733; EC 2.7.11.1]
rela (134005482): transcription factor p65 [K04735]
cacna1ba (133978804): voltage-dependent calcium channel N type alpha-1B [K04849]
cacna1bb (133995263): voltage-dependent calcium channel N type alpha-1B [K04849]
cacna1c (134004698): voltage-dependent calcium channel L type alpha-1C [K04850]
cacna1da (133977356): voltage-dependent calcium channel L type alpha-1D [K04851]
cacna1db (133987568): voltage-dependent calcium channel L type alpha-1D [K04851]
cacna1fa (133987689): voltage-dependent calcium channel L type alpha-1F [K04853]
133987730: voltage-dependent calcium channel L type alpha-1F [K04853]
cacna1g (134003792): voltage-dependent calcium channel T type alpha-1G [K04854]
cacna1ha (134000091): voltage-dependent calcium channel T type alpha-1H [K04855]
133987883: voltage-dependent calcium channel L type alpha-1S [K04857]
133981458: voltage-dependent calcium channel alpha-2/delta-1 [K04858]
cacna2d1a (134004214): voltage-dependent calcium channel alpha-2/delta-1 [K04858]
134006020: voltage-dependent calcium channel alpha-2/delta-2 [K04859]
cacna2d2a (134006186): voltage-dependent calcium channel alpha-2/delta-2 [K04859]
cacna2d3 (133977389): voltage-dependent calcium channel alpha-2/delta-3 [K04860]
cacna2d3a (133987481): voltage-dependent calcium channel alpha-2/delta-3 [K04860]
133981849: voltage-dependent calcium channel alpha-2/delta-4 [K04861]
cacna2d4a (134004330): voltage-dependent calcium channel alpha-2/delta-4 [K04861]
cacnb1 (133999004): voltage-dependent calcium channel beta-1 [K04862]
cacng2a (133999639): voltage-dependent calcium channel gamma-2 [K04867]
cacng3a (133994841): voltage-dependent calcium channel gamma-3 [K04868]
cacng3b (133999714): voltage-dependent calcium channel gamma-3 [K04868]
133996780: voltage-dependent calcium channel gamma-5 [K04870]
cacng5b (133999583): voltage-dependent calcium channel gamma-5 [K04870]
cacng6b (133982968): voltage-dependent calcium channel gamma-6 [K04871]
133996906: voltage-dependent calcium channel gamma-6 [K04871]
cacng7b (133982959): voltage-dependent calcium channel gamma-7 [K04872]
133996891: voltage-dependent calcium channel gamma-7 [K04872]
cacng8b (133982947): voltage-dependent calcium channel gamma-8 [K04873]
133996413: voltage-dependent calcium channel gamma-8 [K04873]
erbb2 (134003891): (RefSeq) receptor tyrosine-protein kinase erbB-2 isoform X1 [K05083; EC 2.7.10.1]
erbb3a (133977840): (RefSeq) receptor tyrosine-protein kinase erbB-3a [K05084; EC 2.7.10.1]
erbb3b (133987165): (RefSeq) receptor tyrosine-protein kinase erbB-3b [K05084; EC 2.7.10.1]
si:ch73-383l1.1 (133976608): (RefSeq) receptor tyrosine-protein kinase erbB-4 [K05085; EC 2.7.10.1]
erbb4b (133992516): (RefSeq) receptor tyrosine-protein kinase erbB-4 isoform X1 [K05085; EC 2.7.10.1]
igf1ra (133981457): (RefSeq) insulin-like growth factor 1a receptor [K05087; EC 2.7.10.1]
igf1rb (134001970): (RefSeq) insulin-like growth factor 1b receptor [K05087; EC 2.7.10.1]
pdgfrb (133986117): (RefSeq) platelet-derived growth factor receptor beta [K05089; EC 2.7.10.1]
133993700: platelet-derived growth factor receptor beta-like isoform X1 [K05089; EC 2.7.10.1]
csf1ra (133985850): (RefSeq) macrophage colony-stimulating factor 1 receptor [K05090; EC 2.7.10.1]
csf1rb (133993636): (RefSeq) macrophage colony-stimulating factor 1 receptor 2 [K05090; EC 2.7.10.1]
kita (133984479): (RefSeq) mast/stem cell growth factor receptor kita [K05091; EC 2.7.10.1]
kitb (133991205): (RefSeq) KIT proto-oncogene, receptor tyrosine kinase b [K05091; EC 2.7.10.1]
flt3 (134002231): (RefSeq) receptor-type tyrosine-protein kinase FLT3 [K05092; EC 2.7.10.1]
si:ch211-167j9.5 (133980448): (RefSeq) tyrosine kinase receptor Cad96Ca [K05093; EC 2.7.10.1]
fgfr2 (133992344): (RefSeq) fibroblast growth factor receptor 2 isoform X1 [K05093; EC 2.7.10.1]
fgfr3 (134000421): (RefSeq) fibroblast growth factor receptor 3 isoform X1 [K05094; EC 2.7.10.1]
fgfr4 (133994507): (RefSeq) fibroblast growth factor receptor 4 isoform X1 [K05095; EC 2.7.10.1]
kdrl (133986132): (RefSeq) vascular endothelial growth factor receptor kdr-like [K05096; EC 2.7.10.1]
flt1 (134002615): (RefSeq) vascular endothelial growth factor receptor 1 [K05096; EC 2.7.10.1]
flt4 (133985813): (RefSeq) vascular endothelial growth factor receptor 3 [K05097; EC 2.7.10.1]
kdr (133984583): (RefSeq) vascular endothelial growth factor receptor 2 isoform X1 [K05098; EC 2.7.10.1]
met (133982424): (RefSeq) hepatocyte growth factor receptor [K05099; EC 2.7.10.1]
epha2b (133987277): (RefSeq) ephrin type-A receptor 2 isoform X1 [K05103; EC 2.7.10.1]
epha2a (134005764): (RefSeq) ephrin type-A receptor 2a [K05103; EC 2.7.10.1]
ret (133991517): (RefSeq) proto-oncogene tyrosine-protein kinase receptor Ret [K05126; EC 2.7.10.1]
vegfaa (133983237): vascular endothelial growth factor A [K05448]
vegfba (133985466): vascular endothelial growth factor A [K05448]
vegfab (133997212): vascular endothelial growth factor A [K05448]
133976579: vascular endothelial growth factor C/D [K05449]
vegfd (133979961): vascular endothelial growth factor C/D [K05449]
vegfc (133993932): vascular endothelial growth factor C/D [K05449]
pdgfd (133980746): platelet derived growth factor C/D [K05450]
pdgfc (133986066): platelet derived growth factor C/D [K05450]
gdnfb (133979609): glial cell derived neurotrophic factor [K05452]
gdnfa (133995568): glial cell derived neurotrophic factor [K05452]
igf3 (133987233): insulin-like growth factor 1 [K05459]
hgfb (133982100): hepatocyte growth factor [K05460]
hgfa (134004589): hepatocyte growth factor [K05460]
kitlga (133981729): KIT ligand [K05461]
kitlgb (134004809): KIT ligand [K05461]
efna5b (133978792): ephrin-A [K05462]
efna1b (133983531): ephrin-A [K05462]
efna3b (133983753): ephrin-A [K05462]
si:dkey-246i14.3 (133984125): ephrin-A [K05462]
133995562: ephrin-A [K05462]
efna1a (133996454): ephrin-A [K05462]
efna3a (133996659): ephrin-A [K05462]
efna2a (134000949): ephrin-A [K05462]
angpt4 (133978026): angiopoietin 1 [K05465]
angpt1 (133996308): angiopoietin 1 [K05465]
angpt2a (133991447): angiopoietin 2 [K05466]
angpt2b (133996431): angiopoietin 2 [K05466]
cdc25b (134000570): (RefSeq) M-phase inducer phosphatase 2 [K05866; EC 3.1.3.48]
133991703: calcineurin subunit B type 1 [K06268]
ikbkb (133979774): (RefSeq) inhibitor of nuclear factor kappa-B kinase subunit beta [K07209; EC 2.7.11.10]
ikbkg (133988218): inhibitor of nuclear factor kappa-B kinase subunit gamma [K07210]
kras (133981400): GTPase KRas [K07827]
zgc:55558 (133999145): GTPase KRas [K07827]
rras2 (133983945): Ras-related protein R-Ras2 [K07830]
rras (133999663): Ras-related protein R-Ras2 [K07830]
mrasa (133992750): Ras-related protein M-Ras [K07831]
134004275: Ras-related protein Rap-1B [K07836]
rac2 (133996807): Ras-related C3 botulinum toxin substrate 2 [K07860]
rac3a (134000175): Ras-related C3 botulinum toxin substrate 3 [K07861]
rac3b (134003761): Ras-related C3 botulinum toxin substrate 3 [K07861]
rapgef2b (133985458): Rap guanine nucleotide exchange factor 2 [K08018]
nf1a (133979923): neurofibromin 1 [K08052]
rasa2 (133980159): Ras GTPase-activating protein 2 [K08053]
tgfa (134006076): transforming growth factor, alpha [K08774]
araf (133978922): (RefSeq) serine/threonine-protein kinase A-Raf [K08845; EC 2.7.11.1]
133979686: epiregulin [K09784]
133979366: Ras-specific guanine nucleotide-releasing factor 2 [K12326]
rasgrf2a (133995181): Ras-specific guanine nucleotide-releasing factor 2 [K12326]
134005856: RAS guanyl-releasing protein 2 [K12361]
rasgrp3 (133991450): RAS guanyl-releasing protein 3 [K12362]
tgfb1a (133980254): transforming growth factor beta-1 [K13375]
tgfb2 (133983508): transforming growth factor beta-2 [K13376]
tgfb5 (133985877): transforming growth factor beta-2 [K13376]
133997465: transforming growth factor beta-3 [K13377]
tgfb3 (134000526): transforming growth factor beta-3 [K13377]
igf2b (133982577): insulin-like growth factor 2 [K13769]
pla2g4ab (133985050): (RefSeq) cytosolic phospholipase A2 [K16342; EC 3.1.1.4]
133999783: cytosolic phospholipase A2 gamma-like [K16342; EC 3.1.1.4]
134000062: cytosolic phospholipase A2 gamma-like [K16342; EC 3.1.1.4]
rps6ka4 (133993499): (RefSeq) LOW QUALITY PROTEIN: ribosomal protein S6 kinase alpha-4 [K16510; EC 2.7.11.1]
pgfa (133997795): placenta growth factor [K16859]
pgfb (134000993): placenta growth factor [K16859]
nfatc3b (133981857): nuclear factor of activated T-cells, cytoplasmic 3 [K17333]
nfatc3a (133982112): nuclear factor of activated T-cells, cytoplasmic 3 [K17333]
pdgfba (133993151): platelet-derived growth factor subunit B [K17386]
map3k21 (133991588): (RefSeq) mitogen-activated protein kinase kinase kinase 21 [K17534; EC 2.7.11.25]
134000114: dual specificity protein phosphatase 3-like [K17614; EC 3.1.3.16, 3.1.3.48]
dusp3a (134002972): (RefSeq) dual specificity protein phosphatase 3 [K17614; EC 3.1.3.16, 3.1.3.48]
ptpn5 (133982050): (RefSeq) tyrosine-protein phosphatase non-receptor type 5 [K18018; EC 3.1.3.48]
133987989: tyrosine-protein phosphatase non-receptor type 7-like [K18019; EC 3.1.3.48]
fgf1a (133985629): fibroblast growth factor 1 [K18496]
133993890: fibroblast growth factor 1 [K18496]
fgf2 (133986263): fibroblast growth factor 2 [K18497]
133994825: protein kinase C beta type isoform X1 [K19662; EC 2.7.11.13]
133999190: protein kinase C beta type-like [K19662; EC 2.7.11.13]
prkcg (133983162): (RefSeq) protein kinase C alpha type [K19663; EC 2.7.11.13]
dusp10 (133997540): (RefSeq) dual specificity protein phosphatase 10 [K20216; EC 3.1.3.16, 3.1.3.48]
dusp1 (133985816): (RefSeq) dual specificity protein phosphatase 1 [K21278; EC 3.1.3.16, 3.1.3.48]
dusp6 (133982304): (RefSeq) dual specificity protein phosphatase 6 [K21946; EC 3.1.3.16, 3.1.3.48]
133981574: fibroblast growth factor 23 [K22428]
fgf23 (134004711): fibroblast growth factor 23 [K22428]
fgf21 (134003723): fibroblast growth factor 21 [K22429]
fgf19 (133980299): fibroblast growth factor 19 [K22603]
133991081: neurturin [K25414]
133986724: persephin [K25416]
